AGORA2 Vibrio rotiferianus DAT722, a genome-scale metabolic model of Vibrio rotiferianus DAT722: subsystems with one or two reactions

Benzoate degradation
1. protocatechuate 3,4-dioxygenase (34DCCBR), EC 1.13.11.3
   Protocatechuate + O2 -> 3-Carboxy-cis,cis-muconate + 2 H+  (cytosol)
   Genes: Vibrio_rotiferianus_DAT722__.RAST.CDS.1593
2. 3-oxoadipate enol-lactone hydrolase (OXOAEL), EC 3.1.1.24
   5-Oxo-4,5-dihydrofuran-2-acetate + H2O -> 3-Oxoadipate + H+  (cytosol)
   Genes: Vibrio_rotiferianus_DAT722__.RAST.CDS.4285

Carbon fixation pathways in prokaryotes
1. 3-Hydroxypropionyl-CoA hydro-lyase (3HPCOAHL)
   3-hydroxypropanoyl-CoA(4-) <-> H2O + acryloyl-CoA(4-)  (cytosol)
   Genes: Vibrio_rotiferianus_DAT722__.RAST.CDS.4705 or Vibrio_rotiferianus_DAT722__.RAST.CDS.2231

Aminobenzoate degradation
1. 4-Nitrophenyl phosphate phosphohydrolase (4NTPPH2), EC 3.1.3.1, 3.1.3.2, 3.1.3.41
   4-nitrophenyl phosphate(2-) + H2O -> H+ + phosphate + 4-Hydroxynitrobenzene, p-Nitrophenol  (cytosol)
   Genes: Vibrio_rotiferianus_DAT722__.RAST.CDS.1493 or Vibrio_rotiferianus_DAT722__.RAST.CDS.904 or Vibrio_rotiferianus_DAT722__.RAST.CDS.2458 or Vibrio_rotiferianus_DAT722__.RAST.CDS.3706

Phosphonate and phosphinate metabolism
1. 2 aminoethylphosphonate pyruvate transaminase (AEPPT), EC 2.6.1.37
   (2-Aminoethyl)phosphonate + Pyruvate -> L-alanine + Phosphonoacetaldehyde  (cytosol)
   Genes: Vibrio_rotiferianus_DAT722__.RAST.CDS.1762

Nucleotide sugar metabolism
1. Glucose-1-Phosphate Thymidylyltransferase (G1PTT), EC 2.7.7.24
   dTTP + D-Glucose 1-phosphate + H+ -> dTDP-glucose(2-) + Diphosphate  (cytosol)
   Genes: Vibrio_rotiferianus_DAT722__.RAST.CDS.4424
2. DTDPglucose 4, 6-Dehydratase (TDPGDH), EC 4.2.1.46
   dTDP-glucose(2-) -> dTDP-4-dehydro-6-deoxy-alpha-D-glucose(2-) + H2O  (cytosol)
   Genes: Vibrio_rotiferianus_DAT722__.RAST.CDS.2796 or Vibrio_rotiferianus_DAT722__.RAST.CDS.4422

Drug metabolism
1. Glycocholate hydrolysis by bile salt hydrolase (EC 3.5.1.24), periplasmatic (GCHOLBHSepp)
   glycocholate + H2O -> Cholate + Glycine + H+  (periplasm)
2. NAD(P) transhydrogenase, periplasmatic (THD2pp), EC 1.6.1.1
   2 H+ [periplasm] + NADH [cytosol] + NADP+ [cytosol] -> 2 H+ [cytosol] + NAD+ [cytosol] + NADPH [cytosol]

tRNA Charging
1. glutamyl-tRNA reductase (GLUTRR), EC 1.2.1.70
   L-Glutamyl-tRNA(Glu) + H+ + NADPH -> L-Glutamate 1-semialdehyde + NADP+ + tRNA (Glu)  (cytosol)
   Genes: Vibrio_rotiferianus_DAT722__.RAST.CDS.3968
2. Glutamyl-tRNA synthetase (GLUTRS), EC 6.1.1.17
   ATP + L-glutamate + tRNA (Glu) -> AMP + L-Glutamyl-tRNA(Glu) + Diphosphate  (cytosol)
   Genes: Vibrio_rotiferianus_DAT722__.RAST.CDS.3919

Miscellaneous
1. Carboxylic Acid Dissociation (H2CO3D), EC 4.2.1.1
   CO2 + H2O <-> H+ + Bicarbonate  (cytosol)
   Genes: Vibrio_rotiferianus_DAT722__.RAST.CDS.1860 or Vibrio_rotiferianus_DAT722__.RAST.CDS.205 or Vibrio_rotiferianus_DAT722__.RAST.CDS.2157

Biosynthesis of siderophore group nonribosomal peptides
1. isochorismatase (ICHORT), EC 3.3.2.1
   H2O + Isochorismate -> 2,3-Dihydro-2,3-dihydroxybenzoate + Pyruvate  (cytosol)
   Genes: Vibrio_rotiferianus_DAT722__.RAST.CDS.1355 or Vibrio_rotiferianus_DAT722__.RAST.CDS.1343 or Vibrio_rotiferianus_DAT722__.RAST.CDS.3671

Squalene and cholesterol synthesis
1. Isopentenyl-Diphosphate D-Isomerase (IPDDI), EC 5.3.3.2
   Isopentenyl diphosphate <-> Dimethylallyl diphosphate  (cytosol)
   Genes: Vibrio_rotiferianus_DAT722__.RAST.CDS.1179 or Vibrio_rotiferianus_DAT722__.RAST.CDS.1802

Nitrogen metabolism
1. nitric oxide dioxygenase (NODOx), EC 1.14.12.17
   NADH + 2 Nitric oxide + 2 O2 -> H+ + NAD+ + 2 Nitrate  (cytosol)
   Genes: Vibrio_rotiferianus_DAT722__.RAST.CDS.4934
2. nitric oxide dioxygenase (NODOy), EC 1.14.12.17
   NADPH + 2 Nitric oxide + 2 O2 -> H+ + NADP+ + 2 Nitrate  (cytosol)
   Genes: Vibrio_rotiferianus_DAT722__.RAST.CDS.4934

Aminophosphonate metabolism
1. phosphonoacetaldehyde hydrolase (PACTH), EC 3.11.1.1
   H2O + Phosphonoacetaldehyde -> Acetaldehyde + phosphate  (cytosol)
   Genes: Vibrio_rotiferianus_DAT722__.RAST.CDS.1760

Oxidative phosphorylation
1. Inorganic Diphosphatase (PPA), EC 3.6.1.1
   H2O + Diphosphate -> H+ + 2 phosphate  (cytosol)
   Genes: Vibrio_rotiferianus_DAT722__.RAST.CDS.2538 or Vibrio_rotiferianus_DAT722__.RAST.CDS.4229

Others
1. NADPH protein-disulfide oxidoreductase (PRODTHLOX)
   NADP+ + Protein dithiol <-> H+ + NADPH + Protein disulfide  (cytosol)
   Genes: Vibrio_rotiferianus_DAT722__.RAST.CDS.4871
2. Peptide-methionine thioredoxin-disulfide S-oxidoreductase (TRDOXOX)
   H2O + Peptide-L-methionine + Oxidized thioredoxin <-> Peptide-L-methionine (R)-S-oxide + Reduced thioredoxin  (cytosol)
   Genes: Vibrio_rotiferianus_DAT722__.RAST.CDS.1740 or Vibrio_rotiferianus_DAT722__.RAST.CDS.2448

Lipoate metabolism
1. RE1944 (RE1944C), EC 2.3.1.65
   ATP + Lipoate <-> lipoyl-AMP(1-) + Diphosphate  (cytosol)
   Genes: Vibrio_rotiferianus_DAT722__.RAST.CDS.646